Folate metabolism in Citrobacter koseri FDAARGOS 164
Subsystem of AGORA2 Citrobacter koseri FDAARGOS 164, a genome-scale metabolic model of Citrobacter koseri FDAARGOS 164, version 2.01. It holds 21 reactions and 16 genes.

- chorismate + L-glutamine → 4-amino-4-deoxychorismate + L-glutamate in the cytosol. 4-amino-4-deoxychorismate synthase (EC 2.6.1.85), encoded by Citrobacter_koseri_FDAARGOS_164__.RAST.CDS.1271 or Citrobacter_koseri_FDAARGOS_164__.RAST.CDS.4117 or Citrobacter_koseri_FDAARGOS_164__.RAST.CDS.4266.
- 4-amino-4-deoxychorismate → 4-Aminobenzoate + H+ + Pyruvate in the cytosol. 4-aminobenzoate synthase (EC 4.1.3.38), encoded by Citrobacter_koseri_FDAARGOS_164__.RAST.CDS.3566.
- 2-Amino-4-hydroxy-6-hydroxymethyl-7,8-dihydropteridine + 4-Aminobenzoate → Dihydropteroate + H2O in the cytosol. dihydropteroate synthase (EC 2.5.1.15), encoded by Citrobacter_koseri_FDAARGOS_164__.RAST.CDS.1099.
- ATP + Dihydropteroate + L-glutamate → ADP + 7,8-Dihydrofolate + H+ + phosphate in the cytosol. dihydrofolate synthase (EC 6.3.2.12), encoded by Citrobacter_koseri_FDAARGOS_164__.RAST.CDS.222 and Citrobacter_koseri_FDAARGOS_164__.RAST.CDS.222.
- 7,8-Dihydrofolate + NADP+ ⇌ Folate + NADPH in the cytosol. dihydrofolate reductase (EC 1.5.1.3), encoded by Citrobacter_koseri_FDAARGOS_164__.RAST.CDS.3796 or Citrobacter_koseri_FDAARGOS_164__.RAST.CDS.2439.
- 7,8-Dihydrofolate + H+ + NADPH ⇌ NADP+ + 5,6,7,8-Tetrahydrofolate in the cytosol. Dihydrofolate Reductase (EC 1.5.1.3), encoded by Citrobacter_koseri_FDAARGOS_164__.RAST.CDS.3796 or Citrobacter_koseri_FDAARGOS_164__.RAST.CDS.2439.
- ATP + L-glutamate + 5,6,7,8-Tetrahydrofolate → ADP + H+ + phosphate + Tetrahydrofolyl-[Glu](2) in the cytosol. TetrahydrofolateL-glutamate gamma-ligase (ADP-forming) (EC 6.3.2.17), encoded by Citrobacter_koseri_FDAARGOS_164__.RAST.CDS.222 and Citrobacter_koseri_FDAARGOS_164__.RAST.CDS.222.
- 2-Amino-4-hydroxy-6-hydroxymethyl-7,8-dihydropteridine diphosphate + 4-Aminobenzoate → Dihydropteroate + Diphosphate in the cytosol. dihydropteroate synthase (EC 2.5.1.15), encoded by Citrobacter_koseri_FDAARGOS_164__.RAST.CDS.1099.
- 10-Formyltetrahydrofolate + ATP + 4 L-glutamate → 10-formyltetrahydrofolate-[Glu](5) + ADP + 3 H2O + H+ + phosphate in the cytosol. Folylpolyglutamate Synthetase (10Fthf) (EC 6.3.2.17), encoded by Citrobacter_koseri_FDAARGOS_164__.RAST.CDS.222 and Citrobacter_koseri_FDAARGOS_164__.RAST.CDS.222.
- 7,8-dihydroneopterin 3-triphosphate(4-) + 3 H2O → Dihydroneopterin + 2 H+ + 3 phosphate in the cytosol. alkaline phosphatase (Dihydroneopterin) (EC 3.1.3.1), encoded by Citrobacter_koseri_FDAARGOS_164__.RAST.CDS.2805.
- Dihydroneopterin → 2-Amino-4-hydroxy-6-hydroxymethyl-7,8-dihydropteridine + glycolaldehyde in the cytosol. dihydroneopterin aldolase (EC 4.1.2.25), encoded by Citrobacter_koseri_FDAARGOS_164__.RAST.CDS.984.
- 2-Amino-4-hydroxy-6-hydroxymethyl-7,8-dihydropteridine + ATP → 2-Amino-4-hydroxy-6-hydroxymethyl-7,8-dihydropteridine diphosphate + AMP + H+ in the cytosol. 2-amino-4-hydroxy-6-hydroxymethyldihydropteridine diphosphokinase (EC 2.7.6.3), encoded by Citrobacter_koseri_FDAARGOS_164__.RAST.CDS.2532.
- 5-formyltetrahydrofolate(2-) + ATP → ADP + 5,10-Methenyltetrahydrofolate + phosphate in the cytosol. 5-Formethyltetrahydrofolate Cyclo-Ligase (EC 6.3.3.2), encoded by Citrobacter_koseri_FDAARGOS_164__.RAST.CDS.816.
- H2O + 5,10-Methenyltetrahydrofolate ⇌ 10-Formyltetrahydrofolate + H+ in the cytosol. Methenyltetrahydrofolate Cyclohydrolase (EC 3.5.4.9), encoded by Citrobacter_koseri_FDAARGOS_164__.RAST.CDS.2953 and Citrobacter_koseri_FDAARGOS_164__.RAST.CDS.2953.
- 10-Formyltetrahydrofolate + H2O → Formate + H+ + 5,6,7,8-Tetrahydrofolate in the cytosol. formyltetrahydrofolate deformylase (EC 3.5.1.10), encoded by Citrobacter_koseri_FDAARGOS_164__.RAST.CDS.4145.
- 5,10-Methylenetetrahydrofolate + NADP+ ⇌ 5,10-Methenyltetrahydrofolate + NADPH in the cytosol. Methylenetetrahydrofolate Dehydrogenase (NADP) (EC 1.5.1.5), encoded by Citrobacter_koseri_FDAARGOS_164__.RAST.CDS.2953 and Citrobacter_koseri_FDAARGOS_164__.RAST.CDS.2953.
- 5-Methyltetrahydrofolate + NADP+ ⇌ 2 H+ + 5,10-Methylenetetrahydrofolate + NADPH in the cytosol. methylenetetrahydrofolate reductase NADPH2 (EC 1.5.1.20), encoded by Citrobacter_koseri_FDAARGOS_164__.RAST.CDS.1863.
- GTP + H2O → Formamidopyrimidine nucleoside triphosphate in the cytosol. GTP 7, 8-8, 9-Dihydrolase (EC 3.5.4.16), encoded by Citrobacter_koseri_FDAARGOS_164__.RAST.CDS.4729.
- Formamidopyrimidine nucleoside triphosphate + H2O → 2,5-Diaminopyrimidine nucleoside triphosphate + Formate + H+ in the cytosol. Formamidopyrimidine Nucleoside Triphosphate 7, 8-8, 9-Dihydrolase (EC 3.5.4.16), encoded by Citrobacter_koseri_FDAARGOS_164__.RAST.CDS.4729.
- 2,5-Diaminopyrimidine nucleoside triphosphate → 2,5-Diamino-6-(5-triphosphoryl-3,4-trihydroxy-2-oxopentyl)- amino-4-oxopyrimidine in the cytosol. GTP 7, 8-8, 9-Dihydrolase (EC 3.5.4.16), encoded by Citrobacter_koseri_FDAARGOS_164__.RAST.CDS.4729.
- 7,8-dihydroneopterin 3-triphosphate(4-) + H2O → 2,5-Diamino-6-(5-triphosphoryl-3,4-trihydroxy-2-oxopentyl)- amino-4-oxopyrimidine in the cytosol. 2-Amino-4-Hydroxy-6- (Erythro-1, 2, 3-Trihydroxypropyl) Dihydropteridine Triphosphate 7, 8-8, 9-Dihydrolase (EC 3.5.4.16), encoded by Citrobacter_koseri_FDAARGOS_164__.RAST.CDS.4729.